A KEGG organism pathway
Organism: Halomonas qinghailakensis (Prokaryotes > Bacteria > other Gammaproteobacteria > Halomonas)
Genes are placed on KEGG's reference pathway by orthology. The organism may not use every step.
Only part of this genome's gene assignments is listed here.

[Reactions]
  5-Aminopentanoate <=> 5-Oxopentanoate. 5-Aminopentanoate + 2-Oxoglutarate <=> 5-Oxopentanoate + L-Glutamate (R02274, EC 2.6.1.48). Catalysed by 4-aminobutyrate aminotransferase / (S)-3-amino-2-methylpropionate transaminase / 5-aminovalerate transaminase: gabT (M0220_04245), gabT (M0220_10505).
  (S)-2-Hydroxyglutarate => 2-Oxoglutarate. (S)-2-Hydroxyglutarate + Quinone <=> 2-Oxoglutarate + Hydroquinone (R12217, EC 1.1.5.13). Catalysed by (S)-2-hydroxyglutarate dehydrogenase: lhgO (M0220_04220).
  Crotonoyl-CoA => (S)-3-Hydroxybutanoyl-CoA. (S)-3-Hydroxybutanoyl-CoA <=> Crotonoyl-CoA + H2O (R03026, EC 4.2.1.17). Catalysed by enoyl-CoA hydratase: M0220_09685; 3-hydroxyacyl-CoA dehydrogenase / enoyl-CoA hydratase / 3-hydroxybutyryl-CoA epimerase / enoyl-CoA isomerase: fadB (M0220_01320).
  (S)-3-Hydroxybutanoyl-CoA <=> Acetoacetyl-CoA. (S)-3-Hydroxybutanoyl-CoA + NAD+ <=> Acetoacetyl-CoA + NADH + H+ (R01975, EC 1.1.1.35). Catalysed by 3-hydroxyacyl-CoA dehydrogenase / enoyl-CoA hydratase / 3-hydroxybutyryl-CoA epimerase / enoyl-CoA isomerase: fadB.
  L-Lysine <=> D-Lysine (R00460, EC 5.1.1.10). Catalysed by amino-acid racemase: alr (M0220_14175).
  [Dihydrolipoyllysine-residue succinyltransferase] S-glutaryldihydrolipoyllysine => Glutaryl-CoA. Glutaryl-CoA + Enzyme N6-(dihydrolipoyl)lysine <=> CoA + [Dihydrolipoyllysine-residue succinyltransferase] S-glutaryldihydrolipoyllysine (R02571, EC 2.3.1.61). Catalysed by 2-oxoglutarate dehydrogenase E2 component (dihydrolipoamide succinyltransferase): odhB (M0220_02770).
  Enzyme N6-(dihydrolipoyl)lysine => Enzyme N6-(lipoyl)lysine. Enzyme N6-(dihydrolipoyl)lysine + NAD+ <=> Enzyme N6-(lipoyl)lysine + NADH + H+ (R07618, EC 1.8.1.4). Catalysed by dihydrolipoyl dehydrogenase: lpdA (M0220_02765).

This pathway is Lysine degradation - Halomonas qinghailakensis.
KEGG pathway hqn00310
Class: Metabolism > Amino acid metabolism
